Organism: Secale cereale
Source: MapMan bin assignment (PLAZA 5.0)

Genes assigned to this bin (1):
- GWHGASIY018368

MapMan bin: Vesicle trafficking > post-Golgi trafficking > vesicle tethering > Golgin-mediated tethering > golgin (CASP)
Identifier: 22.3.4.10.2
Parent bin: Vesicle trafficking > post-Golgi trafficking > vesicle tethering > Golgin-mediated tethering
